A KEGG organism pathway
Organism: Oxyura jamaicensis (ruddy duck) (Eukaryotes > Animals > Birds > Anseriformes)
Genes are placed on KEGG's reference pathway by orthology. The organism may not use every step.
Only part of this genome's gene assignments is listed here.

[Interactions and regulation (reference wiring, genes placed by orthology)]
* GNAS activates ADCY1 group (ADCY1, ADCY2, ADCY3, ADCY5, ADCY7, ADCY8, ADCY9).
* WNT2 group (WNT2, WNT2B, WNT4, WNT5A, WNT5B, WNT6, WNT7A, WNT10A, WNT11, WNT16, WNT1, 118160650 [WNT4], 118165422 [WNT11]) activates FZD2 group (FZD2, FZD3, FZD4, FZD8, FZD5, FZD6, FZD1, FZD7, FZD10, FZD9) by phosphorylation.
* FZD2 group activates 118156017 [GNAQ] by phosphorylation.
* 118156017 [GNAQ] activates DVL3/DVL1 by phosphorylation.
* DVL3/DVL1 inhibits GSK3B.
* GSK3B inhibits CTNNB1 by phosphorylation.
* CTNNB1 activates TCF7/TCF7L2.
* TCF7/TCF7L2 induces expression of MITF.
* PRKACB activates the complex of CREBBP + CREB1 group (CREB1, CREB3, CREB3L1, CREB3L2, 118158493 [CREB3]) by phosphorylation.
* The complex of CREBBP + CREB1 group induces expression of MITF.
* KITLG activates KIT.
* KIT activates HRAS/KRAS/NRAS.
* HRAS/KRAS/NRAS activates RAF1.
* RAF1 activates MAP2K1/MAP2K2 by phosphorylation.
* MAP2K1/MAP2K2 activates MAPK1 by phosphorylation.
* MAPK1 activates MITF by phosphorylation.
* MITF induces expression of TYR, TYRP1 and DCT.
* GNAI2/GNAI1/118178392 [GNAI] activates PLCB4/PLCB1/PLCB2.
* PLCB4/PLCB1/PLCB2 is linked to CALM2 group (CALM2, CALM1, CALML4, 118159632 [CALM]) via Calcium cation.
* PLCB4/PLCB1/PLCB2 is linked to PRKCA/PRKCB via Diacylglycerol.
* CALM2 group activates CAMK2D/CAMK2G/CAMK2A.
* PRKCA/PRKCB acts indirectly on PRKACB.
* PRKCB activates TYR by phosphorylation.

[Genes]
* WNT2 (118178458): wingless-type MMTV integration site family, member 2 [K00182]
* WNT2B (118178620): wingless-type MMTV integration site family, member 2 [K00182]
* 118160650: wingless-type MMTV integration site family, member 4 [K00408]
* WNT4 (118177244): wingless-type MMTV integration site family, member 4 [K00408]
* WNT5A (118173396): wingless-type MMTV integration site family, member 5 [K00444]
* WNT5B (118177794): wingless-type MMTV integration site family, member 5 [K00444]
* WNT6 (118169721): wingless-type MMTV integration site family, member 6 [K00445]
* TYR (118168638): tyrosinase [K00505; EC 1.14.18.1]
* TYRP1 (118156430): tyrosinase-related protein 1 [K00506; EC 1.14.18.-]
* WNT7A (118173228): wingless-type MMTV integration site family, member 7 [K00572]
* WNT10A (118169723): wingless-type MMTV integration site family, member 10 [K01357]
* 118165422: wingless-type MMTV integration site family, member 11 [K01384]
* WNT11 (118169347): wingless-type MMTV integration site family, member 11 [K01384]
* WNT16 (118160674): wingless-type MMTV integration site family, member 16 [K01558]
* DCT (118162845): dopachrome tautomerase [K01827; EC 5.3.3.12]
* CTNNB1 (118161288): catenin beta 1 [K02105]
* 118159632: calmodulin [K02183]
* CALM2 (118163875): calmodulin [K02183]
* CALM1 (118167513): calmodulin [K02183]
* CALML4 (118172034): calmodulin [K02183]
* FZD2 (118158399): frizzled 2 [K02235]
* FZD3 (118164574): frizzled 3 [K02329]
* DVL3 (118171249): segment polarity protein dishevelled [K02353]
* DVL1 (118177166): segment polarity protein dishevelled [K02353]
* FZD4 (118168661): frizzled 4 [K02354]
* FZD8 (118162264): frizzled 5/8 [K02375]
* FZD5 (118170260): frizzled 5/8 [K02375]
* FZD6 (118162269): frizzled 6 [K02376]
* FZD1 (118162960): frizzled 1/7 [K02432]
* FZD7 (118170228): frizzled 1/7 [K02432]
* TCF7 (118174009): transcription factor 7 [K02620]
* PRKCA (118175962): classical protein kinase C alpha type [K02677; EC 2.7.11.13]
* HRAS (118168008): GTPase HRas [K02833]
* FZD10 (118174988): frizzled 9/10 [K02842]
* FZD9 (118176425): frizzled 9/10 [K02842]
* GSK3B (118160225): glycogen synthase kinase 3 beta [K03083; EC 2.7.11.26]
* WNT1 (118158572): wingless-type MMTV integration site family, member 1 [K03209]
* PRKACB (118170694): protein kinase A [K04345; EC 2.7.11.11]
* RAF1 (118173461): RAF proto-oncogene serine/threonine-protein kinase [K04366; EC 2.7.11.1]
* MAP2K1 (118172413): mitogen-activated protein kinase kinase 1 [K04368; EC 2.7.12.2]
* MAP2K2 (118155422): mitogen-activated protein kinase kinase 2 [K04369; EC 2.7.12.2]
* MAPK1 (118174807): mitogen-activated protein kinase 1/3 [K04371; EC 2.7.11.24]
* TCF7L2 (118168918): transcription factor 7-like 2 [K04491]
* CREBBP (118174243): E1A/CREB-binding protein [K04498; EC 2.3.1.48]
* CAMK2D (118166574): calcium/calmodulin-dependent protein kinase (CaM kinase) II [K04515; EC 2.7.11.17]
* CAMK2G (118168936): calcium/calmodulin-dependent protein kinase (CaM kinase) II [K04515; EC 2.7.11.17]
* CAMK2A (118173793): calcium/calmodulin-dependent protein kinase (CaM kinase) II [K04515; EC 2.7.11.17]
* GNAI2 (118157817): guanine nucleotide-binding protein G(i) subunit alpha [K04630]
* GNAI1 (118171943): guanine nucleotide-binding protein G(i) subunit alpha [K04630]
* 118178392: guanine nucleotide-binding protein G(i) subunit alpha [K04630]
* GNAS (118176525): guanine nucleotide-binding protein G(s) subunit alpha [K04632]
* 118156017: guanine nucleotide-binding protein G(q) subunit alpha [K04634]
* KIT (118166466): proto-oncogene tyrosine-protein kinase Kit [K05091; EC 2.7.10.1]
* 118159949: proopiomelanocortin [K05228]
* POMC (118164495): proopiomelanocortin [K05228]
* KITLG (118173249): KIT ligand [K05461]
* PLCB4 (118163458): phosphatidylinositol phospholipase C, beta [K05858; EC 3.1.4.11]
* PLCB1 (118163460): phosphatidylinositol phospholipase C, beta [K05858; EC 3.1.4.11]
* PLCB2 (118167846): phosphatidylinositol phospholipase C, beta [K05858; EC 3.1.4.11]
* CREB1 (118169774): cyclic AMP-responsive element-binding protein 1 [K05870]
* KRAS (118156741): GTPase KRas [K07827]
* NRAS (118178371): GTPase NRas [K07828]
* ADCY1 (118162315): adenylate cyclase 1 [K08041; EC 4.6.1.1]
* ADCY2 (118163157): adenylate cyclase 2 [K08042; EC 4.6.1.1]
* ADCY3 (118164854): adenylate cyclase 3 [K08043; EC 4.6.1.1]
* ADCY5 (118170351): adenylate cyclase 5 [K08045; EC 4.6.1.1]
* ADCY7 (118172481): adenylate cyclase 7 [K08047; EC 4.6.1.1]
* ADCY8 (118161903): adenylate cyclase 8 [K08048; EC 4.6.1.1]
* ADCY9 (118174600): adenylate cyclase 9 [K08049; EC 4.6.1.1]
* CREB3 (118156051): cyclic AMP-responsive element-binding protein 3 [K09048]
* 118158493: cyclic AMP-responsive element-binding protein 3 [K09048]
* CREB3L1 (118168095): cyclic AMP-responsive element-binding protein 3 [K09048]
* CREB3L2 (118176237): cyclic AMP-responsive element-binding protein 3 [K09048]
* MITF (118173204): microphthalmia-associated transcription factor [K09455]
* PRKCB (118174186): classical protein kinase C beta type [K19662; EC 2.7.11.13]

The pathway described above: Melanogenesis - Oxyura jamaicensis (ruddy duck)
KEGG pathway oja04916
Class: Organismal Systems > Endocrine system
